# RNA biosynthesis > RNA polymerase II-dependent transcription > transcription co-activation > SAGA complex > SPT recruitment module

Organism: Davidia involucrata
Source: MapMan bin assignment (PLAZA 5.0)

RNA biosynthesis > RNA polymerase II-dependent transcription > transcription co-activation > SAGA complex > SPT recruitment module > assembly platform component TRA1 (1):
Dinv40086

RNA biosynthesis > RNA polymerase II-dependent transcription > transcription co-activation > SAGA complex > SPT recruitment module > component ADA1 (7):
Dinv13684 Dinv42221 Dinv23258 Dinv26909 Dinv15793 Dinv30073 Dinv15408

RNA biosynthesis > RNA polymerase II-dependent transcription > transcription co-activation > SAGA complex > SPT recruitment module > component SPT20/ADA5 (4):
Dinv37967, Dinv04913, Dinv16157, Dinv37845

RNA biosynthesis > RNA polymerase II-dependent transcription > transcription co-activation > SAGA complex > SPT recruitment module > component HAF/TAF1 (2):
- Dinv24157
- Dinv15990

RNA biosynthesis > RNA polymerase II-dependent transcription > transcription co-activation > SAGA complex > SPT recruitment module > component SPT3/TAF13 (2):
Dinv27220 Dinv10078

Identifier: 15.3.4.3.3
Parent bin: RNA biosynthesis > RNA polymerase II-dependent transcription > transcription co-activation > SAGA complex
Child terms with annotated genes: RNA biosynthesis > RNA polymerase II-dependent transcription > transcription co-activation > SAGA complex > SPT recruitment module > assembly platform component TRA1 (1); RNA biosynthesis > RNA polymerase II-dependent transcription > transcription co-activation > SAGA complex > SPT recruitment module > component ADA1 (7); RNA biosynthesis > RNA polymerase II-dependent transcription > transcription co-activation > SAGA complex > SPT recruitment module > component SPT20/ADA5 (4); RNA biosynthesis > RNA polymerase II-dependent transcription > transcription co-activation > SAGA complex > SPT recruitment module > component HAF/TAF1 (2); RNA biosynthesis > RNA polymerase II-dependent transcription > transcription co-activation > SAGA complex > SPT recruitment module > component SPT3/TAF13 (2)
